Tricarboxylic acid cycle in Phreatobacter stygius

Class: Carbohydrate metabolism. Proteins placed by automatic annotation (unreviewed entries).

Sub-pathway: isocitrate from oxaloacetate
Step 1 of 2: citrate synthase (unknown stereospecificity) (EC 2.3.3.16); citrate (Si)-synthase (EC 2.3.3.1). Genes: E8M01_12315 (A0A4D7AXR7), gltA (E8M01_31860, A0A4D7BL11)
  oxaloacetate + acetyl-CoA + H2O = citrate + CoA + H(+) [RHEA:16845]
Step 2 of 2: aconitate hydratase (EC 4.2.1.3); 2-methylisocitrate dehydratase (EC 4.2.1.99). Genes: acnA (E8M01_10435, A0A4D7B1L4)
  citrate = D-threo-isocitrate [RHEA:10336]
  (2S,3R)-3-hydroxybutane-1,2,3-tricarboxylate = 2-methyl-cis-aconitate + H2O [RHEA:17941]

Sub-pathway: succinate from succinyl-CoA (ligase route)
Step 1 of 1: succinate--CoA ligase (ADP-forming) (EC 6.2.1.5); succinate--CoA ligase (GDP-forming) (EC 6.2.1.4). Genes: sucD (E8M01_11840, A0A4D7ATI6), sucD (E8M01_19045, A0A4D7B096)
  succinate + ATP + CoA = succinyl-CoA + ADP + phosphate [RHEA:17661]
  GTP + succinate + CoA = succinyl-CoA + GDP + phosphate [RHEA:22120]
Step 1 of 1: succinate--CoA ligase (ADP-forming) (EC 6.2.1.5); succinate--CoA ligase (GDP-forming) (EC 6.2.1.4); malate--CoA ligase (EC 6.2.1.9). Genes: sucC (E8M01_11845, A0A4D7AZV7)
  succinate + ATP + CoA = succinyl-CoA + ADP + phosphate [RHEA:17661]
  GTP + succinate + CoA = succinyl-CoA + GDP + phosphate [RHEA:22120]
  (S)-malate + ATP + CoA = (S)-malyl-CoA + ADP + phosphate [RHEA:26193]

Sub-pathway: fumarate from succinate (eukaryal route)
Step 1 of 1: succinate dehydrogenase (EC 1.3.5.1). Genes: E8M01_19095 (A0A4D7B718), E8M01_17180 (A0A4D7BCR2)
  a quinone + succinate = fumarate + a quinol [RHEA:40523]

Sub-pathway: (S)-malate from fumarate
Step 1 of 1: fumarate hydratase (EC 4.2.1.2). Genes: fumC (E8M01_20085, A0A4D7AXL4)
  (S)-malate = fumarate + H2O [RHEA:12460]

Not placed at a step:
Other members. Genes: sdhD (E8M01_19090, A0A4D7AXY9), sucD (E8M01_11795, A0A4D7AZT8), E8M01_12310 (A0A4D7B4G4)
